Cell cycle organisation > cytokinesis > phragmoplast disassembly > NACK-PQR signalling pathway > microtubule-destabilizing kinesin (NACK)
Setaria italica, MapMan bin assignment (PLAZA 5.0)

Identifier: 13.4.4.1.1
Parent bin: Cell cycle organisation > cytokinesis > phragmoplast disassembly > NACK-PQR signalling pathway

Genes assigned to this bin (1):
- Seita.5G179700
